A KEGG organism pathway
Organism: Volvox carteri f. nagariensis (Eukaryotes > Plants > Green algae > Chlorophyceae)
Derived from the reference map by orthology, which does not show that the pathway is active here.

Interactions and regulation (reference wiring, genes placed by orthology)
- Key: -> activation, -| inhibition, => induced expression, =| repressed expression, --- binding, -+- dissociation, ..> indirect effect, -/- lost interaction, ... state change.
- VOLCADRAFT_82578 [PABPC] -> VOLCADRAFT_80930 [CNOT7_8]

Genes
- VOLCADRAFT_109749: hypothetical protein [K12584; EC 3.6.1.59]
- VOLCADRAFT_76178: hypothetical protein [K07573]
- VOLCADRAFT_73556: hypothetical protein [K03679]
- VOLCADRAFT_61387: hypothetical protein [K03681]
- VOLCADRAFT_86657: hypothetical protein [K12586]
- VOLCADRAFT_89262: hypothetical protein [K12587]
- VOLCADRAFT_90878: hypothetical protein [K12589]
- VOLCADRAFT_108889: hypothetical protein [K11600]
- VOLCADRAFT_105481: hypothetical protein [K12590]
- VOLCADRAFT_108396: hypothetical protein [K03678]
- VOLCADRAFT_55673: hypothetical protein [K12585; EC 3.1.13.-]
- VOLCADRAFT_99155: hypothetical protein [K12592]
- VOLCADRAFT_88450: hypothetical protein [K18681; EC 3.1.13.-]
- VOLCADRAFT_104084: hypothetical protein [K03514; EC 2.7.7.19]
- VOLCADRAFT_87356: hypothetical protein [K03514; EC 2.7.7.19]
- VOLCADRAFT_107315: hypothetical protein [K12598; EC 5.6.2.6]
- VOLCADRAFT_121704: hypothetical protein [K12598; EC 5.6.2.6]
- VOLCADRAFT_107417: hypothetical protein [K12599; EC 5.6.2.6]
- VOLCADRAFT_62857: hypothetical protein [K12602]
- VOLCADRAFT_106614: hypothetical protein [K12603; EC 3.1.13.4]
- VOLCADRAFT_88142: hypothetical protein [K12603; EC 3.1.13.4]
- VOLCADRAFT_97721: hypothetical protein [K12603; EC 3.1.13.4]
- VOLCADRAFT_108387: hypothetical protein [K12604]
- VOLCADRAFT_127435: hypothetical protein [K12605]
- VOLCADRAFT_92540: hypothetical protein [K12580]
- VOLCADRAFT_80930: hypothetical protein [K12581]
- VOLCADRAFT_109328: hypothetical protein [K12606]
- VOLCADRAFT_80390: hypothetical protein [K12608]
- VOLCADRAFT_83674: hypothetical protein [K12608]
- VOLCADRAFT_108501: hypothetical protein [K01148; EC 3.1.13.4]
- VOLCADRAFT_120753: hypothetical protein [K01148; EC 3.1.13.4]
- VOLCADRAFT_82578: hypothetical protein [K13126]
- VOLCADRAFT_87610: hypothetical protein [K12571; EC 3.1.13.4]
- VOLCADRAFT_90679: hypothetical protein [K12613; EC 3.6.1.62]
- deh1 (VOLCADRAFT_81392): DEAD-box RNA helicase, ATP-dependent, cytoplasmic [K12614; EC 5.6.2.7]
- VOLCADRAFT_109782: hypothetical protein [K12620]
- VOLCADRAFT_108433: hypothetical protein [K12622]
- VOLCADRAFT_79613: hypothetical protein [K12623]
- VOLCADRAFT_109070: hypothetical protein [K12624]
- VOLCADRAFT_60073: hypothetical protein [K12625]
- VOLCADRAFT_109137: hypothetical protein [K12626]
- VOLCADRAFT_90948: hypothetical protein [K12627]
- VOLCADRAFT_79991: hypothetical protein [K01689; EC 4.2.1.11]
- VOLCADRAFT_107702: hypothetical protein [K00962; EC 2.7.7.8]
- pfk3 (VOLCADRAFT_68936): phosphofructokinase family protein [K00850; EC 2.7.1.11]
- pfk2 (VOLCADRAFT_74177): phosphofructokinase family protein [K00850; EC 2.7.1.11]
- pfk1 (VOLCADRAFT_78805): phosphofructokinase family protein [K00850; EC 2.7.1.11]
- hsp70C (VOLCADRAFT_57436): heat shock protein Hsp70C [K04043]
- VOLCADRAFT_105311: hypothetical protein [K04077; EC 5.6.1.7]
- VOLCADRAFT_79395: hypothetical protein [K04077; EC 5.6.1.7]
- VOLCADRAFT_81582: hypothetical protein [K04077; EC 5.6.1.7]

Name of this pathway: RNA degradation - Volvox carteri f. nagariensis
KEGG pathway vcn03018
Class: Genetic Information Processing > Folding, sorting and degradation
